Protein export - Candidatus Midichloria mitochondrii
KEGG pathway mmn03060
Organism: Candidatus Midichloria mitochondrii (Prokaryotes > Bacteria > Alphaproteobacteria > Midichloria)
The steps and any description are KEGG's general ones. This genome's genes are matched to them by orthology.
Class: Genetic Information Processing > Folding, sorting and degradation

[Genes]
secY (midi_00043): preprotein translocase subunit SecY [K03076]
midi_00498: preprotein translocase SecE subunit [K03073]
secG (midi_00709): preprotein translocase subunit SecG [K03075]
secD (midi_00169): preprotein translocase subunit SecD [K03072]
secF (midi_01108): preprotein translocase subunit SecF [K03074]
yajC (midi_00885): preprotein translocase subunit YajC [K03210]
yidC (midi_01064): putative inner membrane protein translocase component YidC [K03217]
secA (midi_00255): preprotein translocase subunit SecA [K03070; EC 7.4.2.8]
secB (midi_00367): protein-export protein SecB [K03071]
midi_00847: signal recognition particle protein [K03106; EC 3.6.5.4]
midi_00151: signal recognition particle docking protein FtsY [K03110]
tatC (midi_00395): Sec-independent protein translocase TatC [K03118]
lepB (midi_01058): signal peptidase I [K03100; EC 3.4.21.89]
lspA (midi_00602): Lipoprotein signal peptidase [K03101; EC 3.4.23.36]
